Chorismate biosynthesis in Planococcus halotolerans

Class: Metabolic intermediate biosynthesis. Proteins placed by automatic annotation (unreviewed entries).

Sub-pathway: chorismate from D-erythrose 4-phosphate and phosphoenolpyruvate
Step 2 of 7: 3-dehydroquinate synthase (EC 4.2.3.4). Genes: aroB (DP120_05670, A0A365L0Z3)
  7-phospho-2-dehydro-3-deoxy-D-arabino-heptonate = 3-dehydroquinate + phosphate [RHEA:21968]
Step 3 of 7: 3-dehydroquinate dehydratase (EC 4.2.1.10). Genes: aroQ (DP120_11685, A0A365KU64)
  3-dehydroquinate = 3-dehydroshikimate + H2O [RHEA:21096]
Step 4 of 7: shikimate dehydrogenase (NADP(+)) (EC 1.1.1.25). Genes: aroE (DP120_11290, A0A365KTW0)
  shikimate + NADP(+) = 3-dehydroshikimate + NADPH + H(+) [RHEA:17737]
Step 5 of 7: shikimate kinase (EC 2.7.1.71). Genes: aroK (DP120_11650, A0A365KUK8)
  shikimate + ATP = 3-phosphoshikimate + ADP + H(+) [RHEA:13121]
Step 6 of 7: 3-phosphoshikimate 1-carboxyvinyltransferase (EC 2.5.1.19). Genes: aroA (DP120_05655, A0A365L153)
  3-phosphoshikimate + phosphoenolpyruvate = 5-O-(1-carboxyvinyl)-3-phosphoshikimate + phosphate [RHEA:21256]
Step 7 of 7: chorismate synthase (EC 4.2.3.5). Genes: aroC (DP120_05675, A0A365L1N1)
  5-O-(1-carboxyvinyl)-3-phosphoshikimate = chorismate + phosphate [RHEA:21020]
